pyridoxal 5'-phosphate salvage I

Organism: Camellia sinensis
Source: TeaCyc enzyme list, placed on PMN pathways by enzyme name (computationally predicted pathway/genome database)

Identifier: PLPSAL-PWY
Synonyms: vitamin B6 salvage I
Pathway class: Vitamin B6 Biosynthesis
Evidence in the reference record: experimental

Summary (from the reference record of this pathway):
General background: Vitamin B6 (VB6) exists in various forms such as the vitamers pyridoxal, pyridoxine and pyridoxamine from which the corresponding phosphorylated derivatives are formed. The active form of vitamin B6, i.e. pyridoxal 5'-phosphate (PLP) is metabolized via two pathways, the de novo biosynthetic pathway and the salvage pathway (this pathway) [PMID 16157873] [PMID 17512961]. VB6 is of essential importance for the survival of any organism as it acts as coenzyme for many enzymes (e.g. transaminases, decarboxylases, dehydratases, racemases) involved in the metabolism of amino acids [PMID 2192609]. In addition, VB6 has been shown to possess a perceived anti-oxidative property which biological significance however remains to be determined [PMID 10687384]. Animals do not have the metabolic ability to biosynthesize VB6 and have to intake the vitamin in their diet. It has been a subject of research to evaluate the evolution of the biosynthesis of vitamin B6 and derivatives in eubacteria, archaebacteria, and eukaryotes indicating the dynamic nature of this pathway, retention of enzymes/reactions involved in the interconversion of a range of vitamers [PMID 10024608] and the resulting differentiation of heterotrophy among the various species [PMID 15483325]. About the pathway: The pyridoxal 5'-phosphate salvage pathway comprises two main reactions catalyzed by pyridoxal kinase (PK) and pyridoxine 5'-phosphate oxidase (PPOX). The former enzyme catalyzes the transfer of a phosphate group from ATP to the 5-hydroxyl group of the B6 vitamers pyridoxal, pyridoxine and pyridoxamine, hence creating either the final pyridoxal 5'-phosphate (PLP) or the phosphorylated intermediates of pyridoxine and pyridoxamine. The enzyme has been isolated from and partially characterized in Arabidopsis thaliana being shown a close similarity to the structure of the mammalian counterpart enzyme [PMID 12244454]. In addition, pyridoxal kinase from Arabidopsis also was shown to contribute to the regulation of Na(+) and K(+) homeostasis [PMID 11910005] and root hair development in Arabidopsis [PMID 12068103]. The 5'-phosphorylated intermediates of pyridoxine and pyridoxamine are substrates for the bifunctional pyridoxine (pyridoxamine) 5'-phosphate oxidase (PPOX) catalyzing their oxidative conversion to pyridoxal 5'-phosphate (PLP). Two isoforms of this enzyme had been partially purified and characterized from wheat expressing different preferences for either pyridoxine 5'- phosphate alone or for both pyridoxine and pyridoxamine 5'-phosphate [PMID 7138019]. The gene encoding PPOX has also been cloned from Arabidopsis, recombinant expressed and partially characterized. In contrary to pyridoxal kinase (PK) predicted to be a cytosolic protein [PMID 12068103] the gene encoding pyridoxine (pyridoxamine) 5'-phosphate oxidase carries a N-terminal plastidial targeting signal [PMID 17224143].

Reaction steps:
1. H+ + NADPH + pyridoxal <=> NADP+ + pyridoxine (EC 1.1.1.65; PYRIDOXINE-4-DEHYDROGENASE-RXN)
   enzyme: pyridoxine 4-dehydrogenase, encoded by CSS0016040, CSS0016481
2. ATP + pyridoxine => H+ + ADP + pyridoxine 5'-phosphate (EC 2.7.1.35; PNKIN-RXN)
   no enzyme is linked to this step in the database
3. dioxygen + pyridoxine 5'-phosphate => hydrogen peroxide + pyridoxal 5'-phosphate (EC 1.4.3.5; PNPOXI-RXN)
   enzyme: pyridoxine 5'-phosphate oxidase, encoded by CSS0025013, CSS0005277, CSS0007986, CSS0010132, CSS0047897, CSS0037453, CSS0017284
4. ATP + pyridoxamine => H+ + ADP + pyridoxamine 5'-phosphate (EC 2.7.1.35; PYRAMKIN-RXN)
   no enzyme is linked to this step in the database
5. dioxygen + H2O + pyridoxamine 5'-phosphate => ammonium + hydrogen peroxide + pyridoxal 5'-phosphate (EC 1.4.3.5; PMPOXI-RXN)
   enzyme: pyridoxamine 5'-phosphate oxidase, encoded by CSS0025013, CSS0005277, CSS0007986, CSS0010132, CSS0047897, CSS0037453, CSS0017284
6. pyridoxal + ATP => pyridoxal 5'-phosphate + H+ + ADP (EC 2.7.1.35; PYRIDOXKIN-RXN)
   enzyme: pyridoxal kinase, encoded by CSS0010845

Genes (10): CSS0016040, CSS0016481, CSS0025013, CSS0005277, CSS0007986, CSS0010132, CSS0047897, CSS0037453, CSS0017284, CSS0010845
